# Thiamine metabolism - Geobacillus genomosp. 3
KEGG pathway gjf00730
Organism: Geobacillus genomosp. 3 (Prokaryotes > Bacteria > Bacilli > Geobacillus)
Derived from the reference map by orthology, which does not show that the pathway is active here.
Class: Metabolism > Metabolism of cofactors and vitamins

Thiamine salvage pathway, HMP/HET => TMP (module M00899, complete in this genome)
Step 1: 5-(2-Hydroxyethyl)-4-methylthiazole => 4-Methyl-5-(2-phosphooxyethyl)thiazole. ATP + 5-(2-Hydroxyethyl)-4-methylthiazole <=> ADP + 4-Methyl-5-(2-phosphooxyethyl)thiazole (R04448, EC 2.7.1.50). Catalysed by hydroxyethylthiazole kinase: M493_07805.
Step 2: New starting compound: 4-Amino-5-hydroxymethyl-2-methylpyrimidine => 4-Amino-2-methyl-5-(phosphooxymethyl)pyrimidine. ATP + 4-Amino-5-hydroxymethyl-2-methylpyrimidine <=> ADP + 4-Amino-2-methyl-5-(phosphooxymethyl)pyrimidine (R03471, EC 2.7.1.49). Catalysed by hydroxymethylpyrimidine/phosphomethylpyrimidine kinase: M493_07810.
Step 3: 4-Amino-2-methyl-5-(phosphooxymethyl)pyrimidine => 4-Amino-5-hydroxymethyl-2-methylpyrimidine diphosphate. ATP + 4-Amino-2-methyl-5-(phosphooxymethyl)pyrimidine <=> ADP + 4-Amino-5-hydroxymethyl-2-methylpyrimidine diphosphate (R04509, EC 2.7.4.7). Catalysed by hydroxymethylpyrimidine/phosphomethylpyrimidine kinase: M493_07810.
Step 4: 4-Amino-5-hydroxymethyl-2-methylpyrimidine diphosphate + 4-Methyl-5-(2-phosphooxyethyl)thiazole => Thiamin monophosphate. 4-Amino-5-hydroxymethyl-2-methylpyrimidine diphosphate + 4-Methyl-5-(2-phosphooxyethyl)thiazole <=> Diphosphate + Thiamin monophosphate (R03223, EC 2.5.1.3). Catalysed by thiamine-phosphate pyrophosphorylase: thiE (M493_07815).

Thiamine biosynthesis, prokaryotes, AIR (+ DXP/glycine) => TMP/TPP (module M00895, partly present)
Step 1: Sulfur-carrier protein => Adenylyl-[sulfur-carrier protein]. Sulfur-carrier protein + ATP <=> Adenylyl-[sulfur-carrier protein] + Diphosphate (R07459, EC 2.7.7.73). Catalysed by sulfur carrier protein ThiS adenylyltransferase: M493_03265.
Step 2: Adenylyl-[sulfur-carrier protein] => Thiocarboxy-[sulfur-carrier protein]. [Enzyme]-S-sulfanylcysteine + Adenylyl-[sulfur-carrier protein] + Reduced acceptor <=> AMP + Thiocarboxy-[sulfur-carrier protein] + [Enzyme]-cysteine + Acceptor (R07461, EC 2.8.1.4). Catalysed by tRNA uracil 4-sulfurtransferase: M493_14445.
Step 3: New starting compound: Glycine => Iminoglycine. Glycine + Oxygen <=> Iminoglycine + Hydrogen peroxide (R07463, EC 1.4.3.19). Catalysed by glycine oxidase: M493_03250.
Step 4: 1-Deoxy-D-xylulose 5-phosphate + Iminoglycine + Thiocarboxy-[sulfur-carrier protein] => 2-[(2R,5Z)-2-Carboxy-4-methylthiazol-5(2H)-ylidene]ethyl phosphate. 1-Deoxy-D-xylulose 5-phosphate + Iminoglycine + Thiocarboxy-[sulfur-carrier protein] <=> 2-[(2R,5Z)-2-Carboxy-4-methylthiazol-5(2H)-ylidene]ethyl phosphate + Sulfur-carrier protein + 2 H2O (R10247, EC 2.8.1.10). Catalysed by thiazole synthase: M493_03260.
Step 5: 2-[(2R,5Z)-2-Carboxy-4-methylthiazol-5(2H)-ylidene]ethyl phosphate <=> 2-(2-Carboxy-4-methylthiazol-5-yl)ethyl phosphate (R09977, EC 5.3.99.10). Catalysed by thiazole tautomerase (transcriptional regulator TenI): M493_03245.
Step 6: New starting compound: Aminoimidazole ribotide => 4-Amino-2-methyl-5-(phosphooxymethyl)pyrimidine. Aminoimidazole ribotide + S-Adenosyl-L-methionine <=> 4-Amino-2-methyl-5-(phosphooxymethyl)pyrimidine + 5'-Deoxyadenosine + L-Methionine + Formate + CO (R03472, EC 4.1.99.17). Catalysed by phosphomethylpyrimidine synthase: M493_02190.
Step 7: 4-Amino-2-methyl-5-(phosphooxymethyl)pyrimidine => 4-Amino-5-hydroxymethyl-2-methylpyrimidine diphosphate. Reaction R04509 (M493_07810), as in step 3 of module M00899.
Step 8: 4-Amino-5-hydroxymethyl-2-methylpyrimidine diphosphate + 2-(2-Carboxy-4-methylthiazol-5-yl)ethyl phosphate => Thiamin monophosphate. 4-Amino-5-hydroxymethyl-2-methylpyrimidine diphosphate + 2-(2-Carboxy-4-methylthiazol-5-yl)ethyl phosphate <=> Thiamin monophosphate + Diphosphate + CO2 (R10712, EC 2.5.1.3). Catalysed by thiamine-phosphate pyrophosphorylase: thiE.
Step 9: Thiamin monophosphate => Thiamin diphosphate. Reaction R00617. No gene is listed for this step.

Further reactions
  Thiamin monophosphate => Thiamine. Thiamin monophosphate + H2O <=> Thiamine + Orthophosphate (R02135, EC 3.1.3.100). Catalysed by ribosome biogenesis GTPase / thiamine phosphate phosphatase: M493_05975.
  Thiamine => Thiamin diphosphate. ATP + Thiamine <=> AMP + Thiamin diphosphate (R00619, EC 2.7.6.2). Catalysed by thiamine pyrophosphokinase: M493_05985.
  Thiamin diphosphate => Thiamin monophosphate. Thiamin diphosphate + H2O <=> Thiamin monophosphate + Orthophosphate (R00615, EC 3.6.1.-). Catalysed by ribosome biogenesis GTPase / thiamine phosphate phosphatase: M493_05975.
  Thiamin diphosphate => Thiamin triphosphate. Thiamin diphosphate + ADP <=> Thiamin triphosphate + AMP (R11319, EC 2.7.4.3). Catalysed by adenylate kinase: M493_00980.
  Thiamine => 4-Amino-5-hydroxymethyl-2-methylpyrimidine + 5-(2-Hydroxyethyl)-4-methylthiazole. Thiamine + H2O <=> 4-Amino-5-hydroxymethyl-2-methylpyrimidine + 5-(2-Hydroxyethyl)-4-methylthiazole + H+ (R02133, EC 3.5.99.2). Catalysed by thiaminase (transcriptional activator TenA): M493_03225.
  4-Amino-5-aminomethyl-2-methylpyrimidine => 4-Amino-5-hydroxymethyl-2-methylpyrimidine. 4-Amino-5-aminomethyl-2-methylpyrimidine + H2O <=> 4-Amino-5-hydroxymethyl-2-methylpyrimidine + Ammonia (R09993, EC 3.5.99.2). Catalysed by thiaminase (transcriptional activator TenA): M493_03225.
  D-Glyceraldehyde 3-phosphate + Pyruvate => 1-Deoxy-D-xylulose 5-phosphate. Pyruvate + D-Glyceraldehyde 3-phosphate <=> 1-Deoxy-D-xylulose 5-phosphate + CO2 (R05636, EC 2.2.1.7). Catalysed by 1-deoxy-D-xylulose-5-phosphate synthase: M493_12410.
  [Enzyme]-cysteine + L-Cysteine => [Enzyme]-S-sulfanylcysteine. [Enzyme]-cysteine + L-Cysteine <=> [Enzyme]-S-sulfanylcysteine + L-Alanine (R07460, EC 2.8.1.7). Catalysed by cysteine desulfurase: M493_13295, M493_13485, M493_14450.

Modules complete in this genome
  Thiamine salvage pathway, HMP/HET => TMP (M00899)
